AGORA2 Lachnospiraceae nov ERR2230056: Tryptophan metabolism
Organism: Lachnospiraceae nov ERR2230056
9 reactions and 8 genes.
Reactions are grouped by the subsystem they have in other AGORA2 strains.

1. Acetyl Coenzyme A C-Acetyltransferase (ACACT1r), EC 2.3.1.9
   2 Acetyl-CoA ⇌ Acetoacetyl-CoA + Coenzyme A  (cytoplasm)
   Genes: ERR2230056.contigs.RAST.CDS.3046 or ERR2230056.contigs.RAST.CDS.3046
   Rhea 21039; KEGG R00238; MetaNetX MNXR95194

2. anthranilate synthase (ANS), EC 4.1.3.27
   chorismate + L-glutamine → anthranilate + L-glutamate + proton + Pyruvate  (cytoplasm)
   Genes: ERR2230056.contigs.RAST.CDS.470 and unknown gene
   MetaNetX MNXR32743

3. anthranilate phosphoribosyltransferase (ANPRT), EC 2.4.2.18
   anthranilate + 5-Phospho-alpha-D-ribose 1-diphosphate → Diphosphate + N-(5-Phospho-D-ribosyl)anthranilate  (cytoplasm)
   Genes: ERR2230056.contigs.RAST.CDS.471
   MetaNetX MNXR68365

4. phosphoribosylanthranilate isomerase (PRAI), EC 5.3.1.24
   N-(5-Phospho-D-ribosyl)anthranilate ⇌ 1-(2-Carboxyphenylamino)-1-deoxy-D-ribulose 5-phosphate  (cytoplasm)
   Genes: ERR2230056.contigs.RAST.CDS.1851 or ERR2230056.contigs.RAST.CDS.473
   MetaNetX MNXR4422

5. indole-3-glycerol-phosphate synthase (IGPS), EC 4.1.1.48
   1-(2-Carboxyphenylamino)-1-deoxy-D-ribulose 5-phosphate + proton → C-(3-Indolyl)-glycerol 3-phosphate + Carbon dioxide + Water  (cytoplasm)
   Genes: ERR2230056.contigs.RAST.CDS.472
   MetaNetX MNXR3091

6. tryptophan synthase (indoleglycerol phosphate) (TRPS1), EC 4.2.1.20
   C-(3-Indolyl)-glycerol 3-phosphate + L-serine → Glyceraldehyde 3-phosphate + Water + L-tryptophan  (cytoplasm)
   Genes: ERR2230056.contigs.RAST.CDS.475 and ERR2230056.contigs.RAST.CDS.474
   MetaNetX MNXR7565

7. (1S,2R)-1-C-(indol-3-yl)glycerol 3-phosphate (TRPS3r), EC 4.2.1.20
   C-(3-Indolyl)-glycerol 3-phosphate ⇌ Glyceraldehyde 3-phosphate + Indole  (cytoplasm)
   Genes: ERR2230056.contigs.RAST.CDS.474 and ERR2230056.contigs.RAST.CDS.475
   MetaNetX MNXR9546

8. tryptophan synthase (indole) (TRPS2), EC 4.2.1.122, 4.2.1.20
   Indole + L-serine → Water + L-tryptophan  (cytoplasm)
   Genes: ERR2230056.contigs.RAST.CDS.475 and ERR2230056.contigs.RAST.CDS.474

9. anthranilate synthase 2 (ANS2), EC 4.1.3.27
   chorismate + Ammonium → anthranilate + Water + proton + Pyruvate  (cytoplasm)
   Genes: unknown gene and ERR2230056.contigs.RAST.CDS.470
   MetaNetX MNXR81688